Fatty acid biosynthesis in Siccibacter turicensis

Class: Lipid metabolism. Proteins placed by automatic annotation (unreviewed entries).

Member: enoyl-[acyl-carrier-protein] reductase (NADH) (EC 1.3.1.9). Genes: fabI (C7G83_09015, A0A2P8VL65)
  a 2,3-saturated acyl-[ACP] + NAD(+) = a (2E)-enoyl-[ACP] + NADH + H(+) [RHEA:10240]
Member: beta-ketoacyl-[acyl-carrier-protein] synthase III (EC 2.3.1.180). Genes: fabH (C7G83_03415, A0A2P8VQI6)
  malonyl-[ACP] + acetyl-CoA + H(+) = 3-oxobutanoyl-[ACP] + CO2 + CoA [RHEA:12080]
Member: 3-hydroxyacyl-[acyl-carrier-protein] dehydratase (EC 4.2.1.59); trans-2-decenoyl-[acyl-carrier-protein] isomerase (EC 5.3.3.14). Genes: fabA (C7G83_02915, A0A2P8VQ85)
  a (3R)-hydroxyacyl-[ACP] = a (2E)-enoyl-[ACP] + H2O [RHEA:13097]
  (3R)-hydroxydecanoyl-[ACP] = (2E)-decenoyl-[ACP] + H2O [RHEA:41860]
  (2E)-decenoyl-[ACP] = (3Z)-decenoyl-[ACP] [RHEA:23568]
Member: 3-oxoacyl-[acyl-carrier-protein] reductase (EC 1.1.1.100). Genes: C7G83_03425 (A0A2P8VQG6)
  a (3R)-hydroxyacyl-[ACP] + NADP(+) = a 3-oxoacyl-[ACP] + NADPH + H(+) [RHEA:17397]
Member: beta-ketoacyl-[acyl-carrier-protein] synthase I (EC 2.3.1.41). Genes: C7G83_10745 (A0A2P8VJ69)
  a fatty acyl-[ACP] + malonyl-[ACP] + H(+) = a 3-oxoacyl-[ACP] + holo-[ACP] + CO2 [RHEA:22836]
  (3Z)-decenoyl-[ACP] + malonyl-[ACP] + H(+) = 3-oxo-(5Z)-dodecenoyl-[ACP] + holo-[ACP] + CO2 [RHEA:54940]
Member: beta-ketoacyl-[acyl-carrier-protein] synthase I (EC 2.3.1.41); beta-ketoacyl-[acyl-carrier-protein] synthase II (EC 2.3.1.179). Genes: C7G83_03435 (A0A2P8VQG0)
  a fatty acyl-[ACP] + malonyl-[ACP] + H(+) = a 3-oxoacyl-[ACP] + holo-[ACP] + CO2 [RHEA:22836]
  (9Z)-hexadecenoyl-[ACP] + malonyl-[ACP] + H(+) = 3-oxo-(11Z)-octadecenoyl-[ACP] + holo-[ACP] + CO2 [RHEA:55040]
Member: [acyl-carrier-protein] S-malonyltransferase (EC 2.3.1.39). Genes: mdcH (C7G83_16490, A0A2P8VGE2), fabD (C7G83_03420, A0A2P8VQF8)
  holo-[ACP] + malonyl-CoA = malonyl-[ACP] + CoA [RHEA:41792]
Other members. Genes: C7G83_17855 (A0A2P8VFS6), acpP (C7G83_03430, A0A2P8VRW4)
